Glyoxylate and dicarboxylate metabolism in Thalassovita mangrovi
Subsystem of 2692236.3 (emmamglass/ProbioticsAndWomensHealth), a genome-scale metabolic model of Thalassovita mangrovi. It holds 18 reactions and 41 genes.
The model file names no subsystems; reactions are grouped by the subsystem or pathway that their identifiers have in BiGG, VMH, KEGG or MetaCyc, so a group may be only a fragment of its pathway.
Gene identifiers with a prefix, such as zpa:C3497_04785, appear to be sequence matches in KEGG and can belong to other species.

1. Hydroxypyruvate Aldose-Ketose-Isomerase (rxn01015_c), EC 5.3.1.22
   Hydroxypyruvate <-> Tartronate semialdehyde  (cytosol)
   Genes: zpa:C3497_04785

2. D-Ribulose 1,5-bisphosphate carboxy-lyase (dimerizing) (rxn25701_c), EC 4.1.1.-, 4.1.1.39
   D-Ribulose 1,5-bisphosphate + O2 -> 2 H+ + 3-Phosphoglycerate + 2-Phosphoglycolate  (cytosol)
   Genes: mej:Q7A_522 or tgl:HFZ77_07865 or alv:Alvin_1366

3. Phosphoglycolate Phosphatase, Glyoxysomal (rxn35247_c), EC 3.1.3.18
   2-Phosphoglycolate + H2O -> Glycolate + Phosphate  (cytosol)
   Genes: tgl:HFZ77_15600 or tgl:HFZ77_05660 or tgl:HFZ77_07880 or tgl:HFZ77_04835 or bme:BMEI1446

4. (S)-2-Hydroxy-Acid Oxidase (rxn34231_c), EC 1.1.3.15
   O2 + Glycolate -> Glyoxalate + H2O2  (cytosol)
   Genes: tgl:HFZ77_10170 or tgl:HFZ77_10175 or tgl:HFZ77_10165

5. Glyoxylate Reductase (Nadp+) (rxn32871_c), EC 1.1.1.26, 1.1.1.79
   NADP + Glycolate <-> NADPH + Glyoxalate + H+  (cytosol)
   Genes: tii:DY252_00165 or tgl:HFZ77_08540

6. Glycolate dehydrogenase (NAD) (rxn34300_c), EC 1.1.1.26, 1.1.1.29, 1.1.99.14
   NAD + Glycolate <-> NADH + Glyoxalate + H+  (cytosol)
   Genes: tgl:HFZ77_01030 or tgl:HFZ77_14180

7. L-Erythro-3-Methylmalyl-Coa Glyoxylate-Lyase (Propanoyl-Coa-Forming) (rxn00682_c), EC 4.1.3.24
   Glyoxalate + Propionyl-CoA <-> L-erythro-3-Methylmalyl-CoA  (cytosol)
   Genes: tgl:HFZ77_14905

8. rxn03440 (rxn03440_c), EC 4.2.1.148
   L-erythro-3-Methylmalyl-CoA <-> Mesaconyl-CoA + H2O  (cytosol)
   Genes: tgl:HFZ77_08400

9. (3S)-3-Carboxy-3-Hydroxypropanoyl-Coa Glyoxylate-Lyase (Acetyl-Coa-Forming) (rxn00331_c), EC 4.1.3.24
   Malyl-CoA <-> Acetyl-CoA + Glyoxalate  (cytosol)
   Genes: tgl:HFZ77_14905

10. 2-Keto-4-Hydroxyglutaric Aldolase (rxn18964_c), EC 4.1.3.16, 4.1.3.42
   4-Hydroxy-2-oxoglutarate <-> Pyruvate + Glyoxalate  (cytosol)
   Genes: tgl:HFZ77_03835

11. (R)-3-Hydroxybutanoyl-CoA:NADP+ oxidoreductase (rxn01453_c), EC 1.1.1.36
   (R)-3-Hydroxybutanoyl-CoA + NADP <-> NADPH + H+ + Acetoacetyl-CoA  (cytosol)
   Genes: tgl:HFZ77_16150

12. (2S)-ethylmalonyl-CoA epimerase (rxn16825_c), EC 5.1.99.1
   Ethylmalonyl-CoA <-> (2R)-ethylmalonyl-CoA  (cytosol)
   Genes: tgl:HFZ77_08955

13. (2R)-ethylmalonyl-CoA CoA-carbonylmutase (rxn16151_c), EC 5.4.99.63
   (2R)-ethylmalonyl-CoA <-> (2S)-Methylsuccinyl-CoA  (cytosol)
   Genes: tgl:HFZ77_08330

14. Formyltetrahydrofolate Hydrolase (rxn32194_c), EC 3.5.1.10
   H2O + 10-Formyltetrahydrofolate <-> Formate + H+ + Tetrahydrofolate  (cytosol)
   Genes: ppan:ESD82_11105 or tgl:HFZ77_17100

15. Nad+ Oxidoreductase (rxn33328_c), EC 1.17.1.9, 1.2.1.2
   NAD + Formate -> NADH + CO2  (cytosol)
   Genes: malu:KU6B_05690 or nax:HC341_13180 or lmd:METH_01470 or malu:KU6B_05680 or dtu:Dtur_0076 or thw:BMG03_04230

16. Aminomethyltransferase (rxn19763_c), EC 1.4.4.2, 1.8.1.4, 2.1.2.10
   Glycine + NAD + Tetrahydrofolate <-> NADH + CO2 + NH3 + 5-10-Methylenetetrahydrofolate  (cytosol)
   Genes: dsl:Dacsa_3563 or msd:MYSTI_06963 or tgl:HFZ77_07615 or bgd:bgla_1g18080 or tgl:HFZ77_07620 or tgl:HFZ77_08470 or bon:A361_08805 or tgl:HFZ77_07625 or tgl:HFZ77_02900

17. Ethylmalonyl-Coa:Nadp+ Oxidoreductase (Decarboxylating) (rxn16150_c), EC 1.3.1.85
   NADP + Ethylmalonyl-CoA <-> NADPH + CO2 + Crotonyl-CoA  (cytosol)
   Genes: tgl:HFZ77_08320

18. (3R)-3-Hydroxybutanoyl-CoA hydro-lyase (rxn30763_c), EC 4.2.1.55
   (R)-3-Hydroxybutanoyl-CoA <-> H2O + Crotonyl-CoA  (cytosol)
   Genes: tgl:HFZ77_13230